A KEGG organism pathway
Organism: Anopheles coluzzii (Eukaryotes > Animals > Insects > Diptera)
Projected from a reference pathway through KEGG orthologs, so not all of it need apply to this organism.
Only part of this genome's gene assignments is listed here.

## Interactions and regulation (reference wiring, genes placed by orthology)
* Key: -> activation, -| inhibition, => induced expression, =| repressed expression, --- binding, -+- dissociation, ..> indirect effect, -/- lost interaction, ... state change.
* rad50 --- mre11
* rad50 is linked to 120948011 [NBN] (relation type not given)
* 120950844 [BRCA2] --- Sem1

## Genes
* PNPase (120955239): polyribonucleotide nucleotidyltransferase 1, mitochondrial [K00962; EC 2.7.7.8]
* Cdk1 (120955652): cyclin-dependent kinase 1 [K02087; EC 2.7.11.22, 2.7.11.23]
* Cdk2 (120952826): cyclin-dependent kinase 2 [K02206; EC 2.7.11.22]
* Mcm5 (120949679): DNA replication licensing factor MCM5 [K02209; EC 5.6.2.3]
* Mcm7 (120951890): DNA replication licensing factor MCM7 [K02210; EC 5.6.2.3]
* dpa (120951147): DNA replication licensing factor MCM4 [K02212; EC 5.6.2.3]
* grp (120955070): serine/threonine-protein kinase CHEK1 [K02216; EC 2.7.11.1]
* PolD1 (120955409): DNA polymerase delta subunit 1 [K02327; EC 2.7.7.7]
* PolD2 (120957413): DNA polymerase delta subunit 2 [K02328]
* Mcm2 (120952009): DNA replication licensing factor MCM2 [K02540; EC 5.6.2.3]
* Mcm3 (120961573): DNA replication licensing factor MCM3 [K02541; EC 5.6.2.3]
* Mcm6 (120958630): DNA replication licensing factor MCM6 [K02542; EC 5.6.2.3]
* Rad1 (120952951): cell cycle checkpoint protein [K02830; EC 3.1.11.2]
* mtSSB (120947607): single-stranded DNA-binding protein, mitochondrial [K03111]
* Top3alpha (120957011): DNA topoisomerase 3-alpha [K03165; EC 5.6.2.1]
* PolD3 (120958666): DNA polymerase delta subunit 3 [K03504]
* spn-A (120948633): DNA repair protein RAD51 [K04482]
* tefu (120955735): serine-protein kinase ATM [K04728; EC 2.7.11.1]
* Rad17 (120956695): cell cycle checkpoint protein [K06662]
* RpA-70 (120951289): replication protein A 70 kDa DNA-binding subunit [K07466]
* Mlh1 (120959926): DNA mismatch repair protein MLH1 [K08734]
* Msh6 (120953366): DNA mismatch repair protein MSH6 [K08737]
* 120950844: breast cancer 2 susceptibility protein [K08775]
* mus81 (120958086): crossover junction endonuclease MUS81 [K08991; EC 3.1.22.-]
* 120948638: ubiquitin-conjugating enzyme E2 N [K10580; EC 2.3.2.23]
* HERC2 (120954604): E3 ubiquitin-protein ligase HERC2 [K10595; EC 2.3.2.26]
* Uev1A (120947405): ubiquitin-conjugating enzyme E2 variant [K10704]
* mus101 (120953358): topoisomerase (DNA) II binding protein 1 [K10728]
* RecQ4 (120953944): ATP-dependent DNA helicase Q4 [K10730; EC 5.6.2.4]
* RPA2 (120959059): replication factor A2 [K10739]
* 120959362: replication factor A3 [K10740]
* tos (120949933): exonuclease 1 [K10746; EC 3.1.-.-]
* DNAlig1 (120956371): DNA ligase 1 [K10747; EC 6.5.1.1, 6.5.1.6, 6.5.1.7]
* mre11 (120952023): double-strand break repair protein MRE11 [K10865]
* rad50 (120950931): DNA repair protein RAD50 [K10866; EC 3.6.-.-]
* 120948011: nibrin [K10867]
* 120947903: RAD51-like protein 2 [K10870]
* Rad51D (120947832): RAD51-like protein 3 [K10871]
* okr (120956809): DNA repair and recombination protein RAD54 and RAD54-like protein [K10875; EC 5.6.2.-]
* 120948719: DNA repair and recombination protein RAD54B [K10877; EC 5.6.2.-]
* 120947937: DNA-repair protein XRCC2 [K10879]
* 120950828: DNA-repair protein XRCC3 [K10880]
* Sem1 (120951642): 26 proteasome complex subunit DSS1 [K10881]
* Fancm (120956801): fanconi anemia group M protein [K10896]
* 120953978: werner syndrome ATP-dependent helicase [K10900; EC 5.6.2.4]
* Blm (120948375): bloom syndrome protein [K10901; EC 5.6.2.4]
* RecQ5 (120951631): ATP-dependent DNA helicase Q5 [K10902; EC 5.6.2.4]
* Hus1-like (120958859): HUS1 checkpoint protein [K10903]
* 120957457: RecQ-mediated genome instability protein 1 [K10990]
* Rad9 (120948247): cell cycle checkpoint control protein RAD9A [K10994; EC 3.1.11.2]
* Rtel1 (120955236): regulator of telomere elongation helicase 1 homolog [K11136; EC 5.6.2.3]
* 120949056: histone H2A [K11251]
* 120949398: histone H2A [K11251]
* pds5 (120955363): sister chromatid cohesion protein PDS5 [K11267]
* 120957774: histone H1-like [K11275]
* 120960181: histone H1.0-like [K11275]
* 120961352: LOW QUALITY PROTEIN: histone H1-like [K11275]
* slx1 (120953948): structure-specific endonuclease subunit SLX1 [K15078; EC 3.6.1.-]
* Pif1 (120958854): ATP-dependent DNA helicase PIF1 [K15255; EC 5.6.2.3]
* 120959187: ATP-dependent DNA helicase PIF1-like [K15255; EC 5.6.2.3]
* Gen (120953728): holliday junction resolvase GEN1/YEN1 [K15338; EC 3.1.-.-]
* 120949603: E3 ubiquitin-protein ligase RNF168 [K20779; EC 2.3.2.31]
* 120953499: mediator of DNA damage checkpoint protein 1 [K20780]
* 120950454: tumor suppressor p53-binding protein 1 [K20915]
* 120961475: E3 SUMO-protein ligase NSE2 [K22756; EC 2.3.2.-]
* 120958788: fidgetin-like protein 1 [K22766; EC 5.6.2.-]
* SMC5 (120958773): structural maintenance of chromosomes protein 5 [K22803]
* SelR (120953937): structural maintenance of chromosomes protein 6 [K22804]
* Nse1 (120951030): non-structural maintenance of chromosomes element 1 [K22817; EC 2.3.2.27]
* MAGE (120955287): non-structural maintenance of chromosomes element 3 [K22823]
* Nse4 (120956787): non-structural maintenance of chromosomes element 4 [K22825]
* 120952956: zinc finger SWIM domain-containing protein 7 [K25770]

Name of this pathway: Homologous recombination - Anopheles coluzzii
KEGG pathway acoz03440
Class: Genetic Information Processing > Replication and repair
